One subsystem of EMBL GEMs Geobacter uraniireducens Rf4, a genome-scale metabolic model of Geobacter uraniireducens Rf4: 5 reactions and 7 genes.
The model file names no subsystems; reactions are grouped by the subsystem or pathway that their identifiers have in BiGG, VMH, KEGG or MetaCyc, so a group may be only a fragment of its pathway.

1. Ribose-5-phosphate isomerase, EC 5.3.1.6
   Alpha-D-Ribose 5-phosphate <-> D-Ribulose 5-phosphate  (cytosol)
   Genes: WP_011938773.1

2. Ribulose 5-phosphate 3-epimerase, EC 5.1.3.1
   D-Ribulose 5-phosphate <-> D-Xylulose 5-phosphate  (cytosol)
   Genes: WP_011937139.1

3. Transketolase, EC 2.2.1.1
   Alpha-D-Ribose 5-phosphate + D-Xylulose 5-phosphate <-> Glyceraldehyde 3-phosphate + Sedoheptulose 7-phosphate  (cytosol)
   Genes: WP_011937773.1 or WP_011937900.1 or (WP_011937431.1 and WP_011937432.1)

4. Transaldolase, EC 2.2.1.2
   Glyceraldehyde 3-phosphate + Sedoheptulose 7-phosphate <-> D-Erythrose 4-phosphate + D-Fructose 6-phosphate  (cytosol)
   Genes: WP_011937639.1

5. Transketolase, EC 2.2.1.1
   D-Erythrose 4-phosphate + D-Xylulose 5-phosphate <-> D-Fructose 6-phosphate + Glyceraldehyde 3-phosphate  (cytosol)
   Genes: WP_011937773.1 or WP_011937900.1 or (WP_011937431.1 and WP_011937432.1)

Genes: WP_011937139.1, WP_011938773.1, WP_011937639.1, WP_011937773.1, WP_011937900.1, WP_011937431.1, WP_011937432.1

Subsystem: Pentose phosphate pathway